Vesicle trafficking > multi-pathway trafficking regulation > target membrane fusion > SNARE membrane fusion complexes > Qc-type SNARE components > Bs14-group component
Cucumis sativus, MapMan bin assignment (MapMan store resource 536)

Identifier: 22.5.3.1.4.4
Parent bin: Vesicle trafficking > multi-pathway trafficking regulation > target membrane fusion > SNARE membrane fusion complexes > Qc-type SNARE components

Genes assigned to this bin (2):
- csav3_3g022610
- csav3_3g023820
